Taurine and hypotaurine metabolism - Rhizobium lentis
KEGG pathway rln00430
Organism: Rhizobium lentis (Prokaryotes > Bacteria > Alphaproteobacteria > Rhizobium)
The steps and any description are KEGG's general ones. This genome's genes are matched to them by orthology.
Class: Metabolism > Metabolism of other amino acids

Phosphate acetyltransferase-acetate kinase pathway, acetyl-CoA => acetate (module M00579, complete in this genome):
Step 1: Acetyl-CoA <=> Acetyl phosphate. Acetyl-CoA + Orthophosphate <=> CoA + Acetyl phosphate (R00230, EC 2.3.1.8). Catalysed by phosphate acetyltransferase: J0663_17840.
Step 2: Acetyl phosphate <=> Acetate. ATP + Acetate <=> ADP + Acetyl phosphate (R00315, EC 2.7.2.1). Catalysed by acetate kinase: J0663_05045, J0663_17845, J0663_24255.

Further reactions:
* L-Glutamate => 2-Oxoglutarate. L-Glutamate + NAD+ + H2O <=> 2-Oxoglutarate + Ammonia + NADH + H+ (R00243, EC 1.4.1.2). Catalysed by glutamate dehydrogenase: J0663_08550.
* Taurine => 5-L-Glutamyl-taurine. (5-L-Glutamyl)-peptide + Taurine <=> Peptide + 5-L-Glutamyl-taurine (R01687, EC 2.3.2.2). Catalysed by gamma-glutamyltranspeptidase / glutathione hydrolase: ggt (J0663_05550), J0663_08310.
* L-Alanine <=> Pyruvate. L-Alanine + NAD+ + H2O <=> Pyruvate + Ammonia + NADH + H+ (R00396, EC 1.4.1.1). Catalysed by alanine dehydrogenase: ald (J0663_17810).

Modules complete in this genome:
* Phosphate acetyltransferase-acetate kinase pathway, acetyl-CoA => acetate (M00579)
